Organism: Lotus japonicus
Source: MapMan bin assignment (MapMan store resource 543)

Thymidine kinase (2):
lotjagi6g1v0023100, lotjagi6g1v0285000

Multisubstrate deoxyribonucleoside kinase (1):
lotjagi3g1v0337100

Thymidylate kinase (2):
lotjagi5g1v0210400, lotjagi1g1v0266400_lc

Nucleoside diphosphate kinase (4):
lotjagi2g1v0441200, lotjagi3g1v0068500, lotjagi4g1v0224100, lotjagi4g1v0435100

MapMan bin: Nucleotide metabolism > deoxynucleotides > salvage pathway
Identifier: 6.3.2
Parent bin: Nucleotide metabolism > deoxynucleotides
Child terms with annotated genes: Nucleotide metabolism > deoxynucleotides > salvage pathway > thymidine kinase (TK1) (2); Nucleotide metabolism > deoxynucleotides > salvage pathway > multisubstrate deoxyribonucleoside kinase (TK2) (1); Nucleotide metabolism > deoxynucleotides > salvage pathway > thymidylate kinase (2); Nucleotide metabolism > deoxynucleotides > salvage pathway > nucleoside diphosphate kinase (4)
